Organism: Cyphellophora attinorum. Proteins placed by automatic annotation (unreviewed entries).

Sub-pathway: L-glutamate from L-proline
Step 2 of 2: L-glutamate gamma-semialdehyde dehydrogenase (EC 1.2.1.88). Genes: AB675_4651 (A0A0N0NLC4), AB675_8692 (A0A0N1P3W7)
  L-glutamate 5-semialdehyde + NAD(+) + H2O = L-glutamate + NADH + 2 H(+) [RHEA:30235]

Pathway: L-proline degradation into L-glutamate (amino-acid degradation) in Cyphellophora attinorum.
